One subsystem of AGORA2 Salmonella enterica subsp enterica serovar Typhimurium str TN061786, a genome-scale metabolic model of Salmonella enterica subsp enterica serovar Typhimurium str TN061786, version 2.01: 13 reactions and 21 genes.

reaction | equation | compartment | EC | gene rule | PMID
D-Glutamate hydro-lyase (cyclizing) | D-Glutamate ⇌ 5-Oxo-D-proline + H2O | cytosol | - | AX02_RS18255 | -
glutamate racemase | D-Glutamate ⇌ L-glutamate | cytosol | 5.1.1.3 | (WP_000201805.1 or AX02_RS01310) or (AX02_RS00360 or WP_001160671.1) | -
L-Alanine Transaminase | 2-Oxoglutarate + L-alanine ⇌ L-glutamate + Pyruvate | cytosol | 2.6.1.2 | - | -
ATP:L-glutamate 1-phosphotransferase | ATP + L-glutamate + H+ ⇌ ADP + L-Glutamyl 1-phosphate | cytosol | - | WP_000111274.1 or AX02_RS20435 | -
Glutamine Synthetase | ATP + L-glutamate + Ammonium → ADP + L-glutamine + H+ + phosphate | cytosol | 6.3.1.2 | WP_001271699.1 or AX02_RS00675 | -
glutaminase | L-glutamine + H2O → L-glutamate + Ammonium | cytosol | 1.4.1.13, 1.4.7.1, 3.5.1.2, 3.5.1.38, 4.3.3.6, 6.3.4.2, 6.3.5.2, 6.3.5.4, 6.3.5.5 | AX02_RS11750 or WP_000090081.1 | -
Glutamate Decarboxylase | L-glutamate + H+ → 4-Aminobutanoate + CO2 | cytosol | 4.1.1.15 | WP_001278579.1 or WP_000978690.1 | -
4-aminobutyrate transaminase | 4-Aminobutanoate + 2-Oxoglutarate → L-glutamate + Succinic semialdehyde | cytosol | 2.6.1.19 | AX02_RS18905 | -
glutamate dehydrogenase (NAD) | L-glutamate + H2O + NAD+ → 2-Oxoglutarate + H+ + NADH + Ammonium | cytosol | 1.4.1.4 | AX02_RS13230 | -
glutamate dehydrogenase (NADP) | L-glutamate + H2O + NADP+ ⇌ 2-Oxoglutarate + H+ + NADPH + Ammonium | cytosol | 1.4.1.4 | AX02_RS10555 or AX02_RS13230 | -
L-Glutamate:NADP+ oxidoreductase (transaminating) | 2 L-glutamate + NADP+ ⇌ 2-Oxoglutarate + L-glutamine + H+ + NADPH | cytosol | 1.4.1.13 | (AX02_RS21855 or AX02_RS17225 or AX02_RS18310) and AX02_RS21850 | -
1-pyrroline-5-carboxylate dehydrogenase | 1-Pyrroline-5-carboxylate + 2 H2O + NAD+ → L-glutamate + H+ + NADH | cytosol | 1.5.1.12 | AX02_RS09585 | -
1-pyrroline-5-carboxylate dehydrogenase | L-Glutamate 5-semialdehyde + H2O + NAD+ → L-glutamate + 2 H+ + NADH | cytosol | 1.5.1.12 | AX02_RS09585 | -

Subsystem: Glutamate metabolism